Pathway: Tyrosine metabolism - Thauera chlorobenzoica
KEGG pathway tcl00350
Organism: Thauera chlorobenzoica (Prokaryotes > Bacteria > Betaproteobacteria > Thauera)
Genes are placed on KEGG's reference pathway by orthology. The organism may not use every step.
Class: Metabolism > Amino acid metabolism

Tyrosine degradation, tyrosine => homogentisate (module M00044, partly present)
1. L-Tyrosine <=> 3-(4-Hydroxyphenyl)pyruvate. L-Tyrosine + 2-Oxoglutarate <=> 3-(4-Hydroxyphenyl)pyruvate + L-Glutamate (R00734, EC 2.6.1.57, 2.6.1.9). Catalysed by histidinol-phosphate aminotransferase: Tchl_0633, Tchl_2050; aromatic-amino-acid transaminase: Tchl_2377.
2. 3-(4-Hydroxyphenyl)pyruvate => Homogentisate. Reaction R02521. No gene is listed for this step.
3. Homogentisate => 4-Maleylacetoacetate. Reaction R02519. No gene is listed for this step.
4. 4-Maleylacetoacetate <=> 4-Fumarylacetoacetate (R03181, EC 5.2.1.2). Catalysed by maleylacetoacetate isomerase: Tchl_0230.
5. 4-Fumarylacetoacetate => Acetoacetate + Fumarate. Acetoacetate + Fumarate <=> 4-Fumarylacetoacetate + H2O (R01364, EC 3.7.1.2). Catalysed by fumarylacetoacetate (FAA) hydrolase: Tchl_0229, Tchl_1493.

Further reactions
  2-Hydroxy-5-carboxymethylmuconate semialdehyde <=> 5-Carboxymethyl-2-hydroxymuconate. 2-Hydroxy-5-carboxymethylmuconate semialdehyde + NAD+ + H2O <=> 5-Carboxymethyl-2-hydroxymuconate + NADH + H+ (R04418, EC 1.1.1.312). Catalysed by 2-hydroxy-4-carboxymuconate semialdehyde hemiacetal dehydrogenase: Tchl_1063.
  L-Tyrosine <=> Phenol. L-Tyrosine + H2O <=> Phenol + Pyruvate + Ammonia (R00728, EC 4.1.99.2). Catalysed by tyrosine phenol-lyase: Tchl_2494.
  2,5-Dihydroxybenzoate => Maleylpyruvate. 2,5-Dihydroxybenzoate + Oxygen <=> Maleylpyruvate (R02656, EC 1.13.11.4). Catalysed by gentisate 1,2-dioxygenase: Tchl_1077.
  Maleylpyruvate <=> 3-Fumarylpyruvate (R03868, EC 5.2.1.4). Catalysed by maleylpyruvate isomerase: Tchl_1074.
  3-Fumarylpyruvate => Pyruvate + Fumarate. 3-Fumarylpyruvate + H2O <=> Fumarate + Pyruvate (R01085, EC 3.7.1.20). Catalysed by fumarylpyruvate hydrolase: Tchl_1076.
  2-Hydroxy-5-carboxymethylmuconate semialdehyde <=> 5-Carboxymethyl-2-hydroxymuconate. 2-Hydroxy-5-carboxymethylmuconate semialdehyde + NADP+ + H2O <=> 5-Carboxymethyl-2-hydroxymuconate + NADPH + H+ (R04419, EC 1.1.1.312). Catalysed by 2-hydroxy-4-carboxymuconate semialdehyde hemiacetal dehydrogenase: Tchl_1063.
  Succinate semialdehyde => Succinate. Succinate semialdehyde + NAD+ + H2O <=> Succinate + NADH + H+ (R00713, EC 1.2.1.16). Catalysed by succinate-semialdehyde dehydrogenase / glutarate-semialdehyde dehydrogenase: Tchl_1477, Tchl_2992.
  Succinate semialdehyde => Succinate. Succinate semialdehyde + NADP+ + H2O <=> Succinate + NADPH + H+ (R00714, EC 1.2.1.16, 1.2.1.79). Catalysed by succinate-semialdehyde dehydrogenase / glutarate-semialdehyde dehydrogenase: Tchl_1477, Tchl_2992.
  3,4-Dihydroxyphenylethyleneglycol <=> 3,4-Dihydroxymandelaldehyde. 3,4-Dihydroxyphenylethyleneglycol + NAD+ <=> 3,4-Dihydroxymandelaldehyde + NADH + H+ (R04880, EC 1.1.1.1). Catalysed by S-(hydroxymethyl)glutathione dehydrogenase / alcohol dehydrogenase: Tchl_0785; alcohol dehydrogenase: Tchl_1176.

Compounds on the reference map, across all species
Pyruvate; Succinate; L-Tyrosine; Fumarate; Phenol; Acetoacetate; Succinate semialdehyde; 3,4-Dihydroxy-L-phenylalanine; Tyramine; Hydroquinone; Homogentisate; L-Noradrenaline; 2,5-Dihydroxybenzoate; 4-Hydroxyphenylacetate; L-Adrenaline; 4-Coumarate; Dopaquinone; 4-Maleylacetoacetate; 3,5-Diiodo-L-tyrosine; 4-Fumarylacetoacetate; 3,4-Dihydroxyphenylacetate; 3-(4-Hydroxyphenyl)pyruvate; Maleic acid; L-Dopachrome; Thyroxine; Rosmarinate; Maleylpyruvate; N-Methyltyramine; Triiodothyronine; 3-Fumarylpyruvate; 3-Iodo-L-tyrosine; 2-Oxohept-3-enedioate; 4-Chlorophenylacetate; Dopamine; 4-Hydroxyphenylacetaldehyde; (R)-3-(4-Hydroxyphenyl)lactate; 3,4-Dihydroxyphenylacetaldehyde; 3-(3,4-Dihydroxyphenyl)pyruvate; 5-Carboxy-2-oxohept-3-enedioate; 5,6-Dihydroxyindole-2-carboxylate; 5-Carboxymethyl-2-hydroxymuconate; 3-Amino-3-(4-hydroxyphenyl)propanoate; 2-Hydroxy-5-carboxymethylmuconate semialdehyde; 4-(L-Alanin-3-yl)-2-hydroxy-cis,cis-muconate 6-semialdehyde; 5-(L-Alanin-3-yl)-2-hydroxy-cis,cis-muconate 6-semialdehyde; 4-Hydroxyphenylacetyl-CoA; 2-Hydroxy-3-(4-hydroxyphenyl)propenoate; 3,4-Dihydroxyphenylethyleneglycol; 3,4-Dihydroxymandelaldehyde; 5,6-Dihydroxyindole; Indole-5,6-quinone; 3,4-Dihydroxymandelate; 3-Methoxy-4-hydroxyphenylacetaldehyde; Homovanillate; 3-Methoxy-4-hydroxyphenylglycolaldehyde; 3-Methoxy-4-hydroxymandelate; Gentisate aldehyde; 3-Methoxytyramine; L-Metanephrine; L-Normetanephrine; 3-Hydroxyphenylacetate; 3-Methoxy-4-hydroxyphenylethyleneglycol; 4-Hydroxyphenylacetylglutamic acid; p-Hydroxyphenylacetylglycine; 2-Hydroxyhepta-2,4-dienedioate; 2-Carboxy-2,3-dihydro-5,6-dihydroxyindole; 4-Hydroxyphenylethanol; Salidroside; Stizolobate; Stizolobinate; Hordenine; 2,4-Dihydroxyhept-2-enedioate; 3,4-Dihydroxyphenylpropanoate; Cysteinyldopa; Phaeomelanin; Eumelanin; 5,6-Indolequinone-2-carboxylic acid; (R)-3-(3,4-Dihydroxyphenyl)lactate; Atromentin

Related pathways
  Citrate cycle (TCA cycle); Phenylalanine metabolism; Phenylalanine, tyrosine and tryptophan biosynthesis; Pyruvate metabolism; Butanoate metabolism
